RNA processing > messenger ribonucleoparticle (mRNP) export > TREX-2 mRNP trafficking complex
Calamus simplicifolius, MapMan bin assignment (PLAZA 5.0)

Identifier: 16.10.2
Parent bin: RNA processing > messenger ribonucleoparticle (mRNP) export
Child terms with annotated genes: RNA processing > messenger ribonucleoparticle (mRNP) export > TREX-2 mRNP trafficking complex > scaffold component GANP/SAC3 (5); RNA processing > messenger ribonucleoparticle (mRNP) export > TREX-2 mRNP trafficking complex > component DSS1/Sem1 (1)

RNA processing > messenger ribonucleoparticle (mRNP) export > TREX-2 mRNP trafficking complex > scaffold component GANP/SAC3 (5):
CALSI_Maker00009397, CALSI_Maker00015517, CALSI_Maker00033408, CALSI_Maker00033841, CALSI_Maker00039074

RNA processing > messenger ribonucleoparticle (mRNP) export > TREX-2 mRNP trafficking complex > component DSS1/Sem1 (1):
CALSI_Maker00035406
